Histidine biosynthesis in Collimonas fungivorans Ter331

Genome GCF_000221045.1 (Betaproteobacteria); 10 of 11 orthologous groups present.

- PrsA, Phosphoribosylpyrophosphate synthetase (COG0462; EC 2.7.6.1): CFU_RS03125 (WP_014004602.1, 317 aa)
  D-ribose 5-phosphate + ATP = 5-phospho-alpha-D-ribose 1-diphosphate + AMP + H(+)
- HisG, ATP phosphoribosyltransferase (COG0040; EC 2.4.2.17): CFU_RS02650 (WP_014004506.1, 215 aa)
  1-(5-phospho-beta-D-ribosyl)-ATP + diphosphate = 5-phospho-alpha-D-ribose 1-diphosphate + ATP
- HisI2, Phosphoribosyl-ATP pyrophosphohydrolase (COG0140; EC 3.6.1.31): CFU_RS02690 (WP_014004514.1, 125 aa)
  1-(5-phospho-beta-D-ribosyl)-ATP + H2O = 1-(5-phospho-beta-D-ribosyl)-5'-AMP + diphosphate + H(+)
- HisI1, Phosphoribosyl-AMP cyclohydrolase (COG0139; EC 3.5.4.19): CFU_RS02685 (WP_014004513.1, 131 aa)
  1-(5-phospho-beta-D-ribosyl)-5'-AMP + H2O = 1-(5-phospho-beta-D-ribosyl)-5-[(5-phospho-beta-D-ribosylamino)methylideneamino]imidazole-4-carboxamide
- HisA, Phosphoribosylformimino-5-aminoimidazole carboxamide ribonucleotide (ProFAR) isomerase (COG0106; EC 5.3.1.16): CFU_RS02675 (WP_014004511.1, 271 aa)
  1-(5-phospho-beta-D-ribosyl)-5-[(5-phospho-beta-D-ribosylamino)methylideneamino]imidazole-4-carboxamide = 5-[(5-phospho-1-deoxy-D-ribulos-1-ylimino)methylamino]-1-(5-phospho-beta-D-ribosyl)imidazole-4-carboxamide
- HisF, Imidazole glycerol-phosphate, synthase subunit (COG0107; EC 4.3.2.10): CFU_RS02680 (WP_014004512.1, 254 aa)
  5-[(5-phospho-1-deoxy-D-ribulos-1-ylimino)methylamino]-1-(5-phospho-beta-D-ribosyl)imidazole-4-carboxamide + L-glutamine = D-erythro-1-(imidazol-4-yl)glycerol 3-phosphate + 5-amino-1-(5-phospho-beta-D-ribosyl)imidazole-4-carboxamide + L-glutamate + H(+)
- HisH, Imidazole glycerol-phosphate synthase, glutamine amidotransferase subunit (COG0118; EC 4.3.2.10): CFU_RS02670 (WP_014004510.1, 212 aa)
  5-[(5-phospho-1-deoxy-D-ribulos-1-ylimino)methylamino]-1-(5-phospho-beta-D-ribosyl)imidazole-4-carboxamide + L-glutamine = D-erythro-1-(imidazol-4-yl)glycerol 3-phosphate + 5-amino-1-(5-phospho-beta-D-ribosyl)imidazole-4-carboxamide + L-glutamate + H(+)
- HisB2, Imidazole glycerol-phosphate dehydratase (COG0131; EC 4.2.1.19): CFU_RS02665 (WP_014004509.1, 198 aa)
  D-erythro-1-(imidazol-4-yl)glycerol 3-phosphate = 3-(imidazol-4-yl)-2-oxopropyl phosphate + H2O
- HisB1/GmhB, Histidinol phosphatase, HAD superfamily (COG0241; EC 3.1.3.15): CFU_RS18815 (WP_014007594.1, 185 aa)
  L-histidinol phosphate + H2O = L-histidinol + phosphate
- HisD, Histidinol dehydrogenase (COG0141; EC 1.1.1.23): CFU_RS02655 (WP_041741127.1, 440 aa)
  L-histidinol + 2 NAD(+) + H2O = L-histidine + 2 NADH + 3 H(+)
Not found in this genome: HIS2 (COG1387)
